One subsystem of EMBL GEMs Micromonospora purpureochromogenes DSM 43821, a genome-scale metabolic model of Micromonospora purpureochromogenes DSM 43821: 4 reactions and 1 gene.
The model file names no subsystems; reactions are grouped by the subsystem or pathway that their identifiers have in BiGG, VMH, KEGG or MetaCyc, so a group may be only a fragment of its pathway.

1. 4 hydroxyphenylacetate 3 monooxygenase FADH2, EC 1.14.14.9
   FADH2 + O2 + 4-Hydroxyphenylacetate => FAD + H2O + 3-4-Dihydroxyphenylacetate  (cytosol)

2. 3 4 dihydroxyphenylacetate 2 3 dioxygenase, EC 1.13.11.15
   O2 + 3-4-Dihydroxyphenylacetate => H+ + 2-Hydroxy-5-carboxymethylmuconate-Semialdehyde  (cytosol)

3. 4 carboxy 2 hydroxymuconate 6 semialdehyde dehydrogenase, EC 1.2.1.60
   H2O + NAD+ + 2-Hydroxy-5-carboxymethylmuconate-Semialdehyde => 2 H+ + NADH + 5-Carboxymethyl-2-hydroxymuconate  (cytosol)

4. 5 carboxy 2 oxohept 3 enedioate decarboxylation
   H+ + 5-Carboxy-2-oxohept-3-enedioate => CO2 + 2-Hydroxyhepta-2-4-dienedioate  (cytosol)
   Genes: WP_088963554.1

Subsystem: 4 hydroxyphenylacetate catabolism